A KEGG organism pathway
Organism: Halarcobacter ebronensis (Prokaryotes > Bacteria > Campylobacterota > Halarcobacter)
Projected from a reference pathway through KEGG orthologs, so not all of it need apply to this organism.

Reactions
Chloroacetic acid => Glycolate. Chloroacetic acid + H2O <=> Glycolate + Hydrochloric acid (R05287, EC 3.8.1.3). Catalysed by haloacetate dehalogenase: AEBR_0724.
Acetylene => Ethylene. Acetylene + Reduced ferredoxin + 2 H+ + ATP + H2O <=> Ethylene + Oxidized ferredoxin + ADP + Orthophosphate (R05496, EC 1.18.6.1). Catalysed by nitrogenase molybdenum-iron protein alpha chain: nifD (AEBR_0063); nitrogenase iron protein NifH: nifH (AEBR_0065); nitrogenase molybdenum-iron protein beta chain: nifK (AEBR_0062).

Name of this pathway: Chloroalkane and chloroalkene degradation - Halarcobacter ebronensis
KEGG pathway hebr00625
Class: Metabolism > Xenobiotics biodegradation and metabolism
